Sulfur metabolism - Leisingera methylohalidivorans
KEGG pathway lmd00920
Organism: Leisingera methylohalidivorans (Prokaryotes > Bacteria > Alphaproteobacteria > Leisingera)
Derived from the reference map by orthology, which does not show that the pathway is active here.
Only part of this genome's gene assignments is listed here.
Class: Metabolism > Energy metabolism

[Dimethylsulfoniopropionate (DMSP) degradation, demethylation pathway, DMSP => methanethiol (module M00990, complete in this genome)]
1) S,S-Dimethyl-beta-propiothetin => 3-(Methylthio)propanoate. S,S-Dimethyl-beta-propiothetin + Tetrahydrofolate <=> 3-(Methylthio)propanoate + 5-Methyltetrahydrofolate (R10333, EC 2.1.1.269). Catalysed by dimethylsulfoniopropionate demethylase: dmdA (METH_10405).
2) 3-(Methylthio)propanoate => 3-(Methylthio)propanoyl-CoA. ATP + 3-(Methylthio)propanoate + CoA <=> AMP + Diphosphate + 3-(Methylthio)propanoyl-CoA (R10820, EC 6.2.1.44). Catalysed by 3-(methylthio)propionyl---CoA ligase: METH_07150.
3) 3-(Methylthio)propanoyl-CoA => 3-(Methylthio)acryloyl-CoA. 3-(Methylthio)propanoyl-CoA + Acceptor <=> 3-(Methylthio)acryloyl-CoA + Reduced acceptor (R11130, EC 1.3.99.41). Catalysed by 3-(methylsulfanyl)propanoyl-CoA dehydrogenase: METH_03035, METH_04505, METH_07200.
4) 3-(Methylthio)acryloyl-CoA => Methanethiol + Acetaldehyde. 3-(Methylthio)acryloyl-CoA + 2 H2O <=> Acetaldehyde + Methanethiol + CoA + CO2 (R10936, EC 4.2.1.155). Catalysed by (methylthio)acryloyl-CoA hydratase: METH_04510.

[Cysteine biosynthesis, serine => cysteine (module M00021, complete in this genome)]
1) L-Serine => O-Acetyl-L-serine. L-Serine + Acetyl-CoA <=> O-Acetyl-L-serine + CoA (R00586, EC 2.3.1.30). Catalysed by serine O-acetyltransferase: METH_09260.
2) O-Acetyl-L-serine + Hydrogen sulfide => L-Cysteine. O-Acetyl-L-serine + Hydrogen sulfide <=> L-Cysteine + Acetate (R00897, EC 2.5.1.47). Catalysed by cysteine synthase: METH_10360, METH_16960.

[Further reactions]
Sulfate <=> Adenylyl sulfate. ATP + Sulfate <=> Diphosphate + Adenylyl sulfate (R00529, EC 2.7.7.4). Catalysed by sulfate adenylyltransferase: METH_04970.
3'-Phosphoadenylyl sulfate => Sulfite. Thioredoxin + 3'-Phosphoadenylyl sulfate <=> Thioredoxin disulfide + Sulfite + Adenosine 3',5'-bisphosphate (R02021, EC 1.8.4.8). Catalysed by phosphoadenosine phosphosulfate reductase: METH_11710.
Sulfite <=> Hydrogen sulfide. Hydrogen sulfide + 3 NADP+ + 3 H2O <=> Sulfite + 3 NADPH + 3 H+ (R00858, EC 1.8.1.2). Catalysed by sulfite reductase (NADPH) hemoprotein beta-component: METH_11705.
Thiosulfate => Sulfate. Thiosulfate + 5 H2O + 8 Ferricytochrome c <=> 2 Sulfate + 8 Ferrocytochrome c + 10 H+ (R10151). Catalysed by L-cysteine S-thiosulfotransferase: METH_07405; L-cysteine S-thiosulfotransferase: METH_07390; S-sulfosulfanyl-L-cysteine sulfohydrolase: METH_07410; sulfane dehydrogenase subunit SoxC: METH_07415; S-disulfanyl-L-cysteine oxidoreductase SoxD: METH_07420.
3'-Phosphoadenylyl sulfate => Adenylyl sulfate. 3'-Phosphoadenylyl sulfate + H2O <=> Adenylyl sulfate + Orthophosphate (R00508, EC 3.1.3.7). Catalysed by 3'(2'), 5'-bisphosphate nucleotidase: METH_19795.
O-Succinyl-L-homoserine + Hydrogen sulfide => Succinate + L-Homocysteine. O-Succinyl-L-homoserine + Hydrogen sulfide <=> L-Homocysteine + Succinate (R01288, EC 2.5.1.-). Catalysed by O-succinylhomoserine sulfhydrylase: METH_05685.
Sulfite => Sulfate. Sulfite + Quinone + H2O <=> Sulfate + Hydroquinone (R11487, EC 1.8.5.6). Catalysed by sulfite dehydrogenase (quinone) subunit SoeA: METH_14915; sulfite dehydrogenase (quinone) subunit SoeB: METH_14920.
Methanethiol => Hydrogen sulfide. Methanethiol + Oxygen + H2O <=> Hydrogen sulfide + Formaldehyde + Hydrogen peroxide (R01851, EC 1.8.3.4). Catalysed by methanethiol oxidase: METH_11855.
Thiosulfate => Sulfite. Thiosulfate + Cyanide ion <=> Sulfite + Thiocyanate (R01931, EC 2.8.1.1). Catalysed by thiosulfate/3-mercaptopyruvate sulfurtransferase: sseA (METH_15170).
L-Homoserine => O-Succinyl-L-homoserine. Succinyl-CoA + L-Homoserine <=> CoA + O-Succinyl-L-homoserine (R01777, EC 2.3.1.46). Catalysed by homoserine O-acetyltransferase/O-succinyltransferase: METH_16560; homoserine O-succinyltransferase/O-acetyltransferase: METH_10045.

[Other genes on the map]
METH_14680: taurine ABC transporter ATP-binding protein [K10831; EC 7.6.2.7]
METH_14685: taurine ABC transporter substrate-binding protein [K15551]

[Modules complete in this genome]
Cysteine biosynthesis, serine => cysteine (M00021)
Sulfur oxidation, SOX system, thiosulfate => sulfate (M00595)
Dimethylsulfoniopropionate (DMSP) degradation, demethylation pathway, DMSP => methanethiol (M00990)
